1,4-dihydroxy-2-naphthoate biosynthesis in Arachnia propionica

Class: Quinol/quinone metabolism. Proteins placed by automatic annotation (unreviewed entries).

Sub-pathway: 1,4-dihydroxy-2-naphthoate from chorismate
Step 2 of 7: 2-succinyl-5-enolpyruvyl-6-hydroxy-3-cyclohexene-1-carboxylic-acid synthase (EC 2.2.1.9). Genes: menD (NCTC12967_02343, A0A3S4UGC6)
  isochorismate + 2-oxoglutarate + H(+) = 5-enolpyruvoyl-6-hydroxy-2-succinyl-cyclohex-3-ene-1-carboxylate + CO2 [RHEA:25593]
Step 4 of 7: o-succinylbenzoate synthase (EC 4.2.1.113). Genes: ykfB (NCTC12967_02344, A0A3S4W875)
  (1R,6R)-6-hydroxy-2-succinyl-cyclohexa-2,4-diene-1-carboxylate = 2-succinylbenzoate + H2O [RHEA:10196]
Step 6 of 7: 1,4-dihydroxy-2-naphthoyl-CoA synthase (EC 4.1.3.36). Genes: menB (NCTC12967_02852, A0A3N4DBP2)
  2-succinylbenzoyl-CoA + H(+) = 1,4-dihydroxy-2-naphthoyl-CoA + H2O [RHEA:26562]
